Organism: Citrullus lanatus subsp. vulgaris cv. Charleston Gray
Source: WatermelonCyc enzyme list, placed on PMN pathways by enzyme name (computationally predicted pathway/genome database)

Reaction steps:
1. (2E,6E)-farnesyl diphosphate + 5 3-methylbut-3-en-1-yl diphosphate => all-trans-octaprenyl diphosphate + 5 diphosphate (EC 2.5.1.90)
   enzyme: all-trans-octaprenyl-diphosphate synthase, encoded by CLCG07G010380

Genes (1): CLCG07G010380

This is the pathway octaprenyl diphosphate biosynthesis

Identifier: PWY-5783
Pathway class: All-trans Polyprenyl Diphosphate Biosynthesis
Linked pathways: all-trans-octaprenyl diphosphate -> demethylmenaquinol-8 biosynthesis I; (2E,6E)-farnesyl diphosphate -> trans, trans-farnesyl diphosphate biosynthesis; all-trans-octaprenyl diphosphate -> demethylmenaquinol-8 biosynthesis I -> ubiquinol-8 biosynthesis (early decarboxylation)
Evidence in the reference record: experimental

Summary (from the reference record of this pathway):
In this pathway multiple units of isopentenyl diphosphate (IPP) undergo a series of polymerizations to form a polyisoprenoid chain.

The sequential addition of isoprenyl units to (2E,6E)-farnesyl diphosphate is performed by polyprenyl diphosphate synthase enzymes such as the Escherichia coli enzyme octaprenyl diphosphate synthase.

Additional isoprenoid units are added to a maximal length that is determined by the specific enzyme. Most organisms generate polyprenyl chains of predominantly one length. Once completed, the polyprenyl chain is incorporated into other molecules, such as quinones. The enzyme that attaches the polyprenyl chain to the quinone precursor molecule does not have a preference towards a particular length. Thus, the length of the polyprenyl chain in the mature quinone molecule is determined by the predominant polyprenyl diphosphate synthase enzyme of the organism.

In most organisms there is one type of a predominant quinone, with a specific polyprenyl chain length. However, most organisms also have minor amounts of quinones with a different polyprenyl chain length. Quinones containing chains of 8 prenyl units are found in all kingdoms of life. They are particularly common among the Archaea (in the form of menaquinone-8) and the Enterobacteriaceae. For a review detailing the distribution of polyprenyl chain length in different bacteria, see [PMID 7022156].

In Escherichia coli K-12 the initial addition of two isoprenyl units to form (2E,6E)-farnesyl diphosphate is catalyzed by geranyl diphosphate synthase / farnesyl diphosphate synthase, encoded by ispA. Additional isoprenoid units are added sequentially to a maximal length of 8 units by octaprenyl diphosphate synthase, encoded by ispB.
